Organism: Arabidopsis thaliana
Source: MapMan bin assignment (MapMan store resource 532)

Genes assigned to this bin (3):
- XLG1 (extra-large G-protein 1)
- XLG2 (extra-large GTP-binding protein 2)
- XLG3 (extra-large GTP-binding protein 3)

MapMan bin: Multi-process regulation > G-protein-dependent signalling > heterotrimeric G-protein complex > non-canonical component alpha (XLG)
Identifier: 27.9.2.2
Parent bin: Multi-process regulation > G-protein-dependent signalling > heterotrimeric G-protein complex
